L-leucine biosynthesis in Mucuna pruriens

Class: Amino-acid biosynthesis. Proteins placed by automatic annotation (unreviewed entries).

Sub-pathway: L-leucine from 3-methyl-2-oxobutanoate
Step 1 of 4: 2-isopropylmalate synthase (EC 2.3.3.13). Genes: IPMS2 (CR513_27625, A0A371GIW0)
  3-methyl-2-oxobutanoate + acetyl-CoA + H2O = (2S)-2-isopropylmalate + CoA + H(+) [RHEA:21524]
Step 3 of 4: 3-isopropylmalate dehydrogenase (EC 1.1.1.85). Genes: IMDH2 (CR513_01342, A0A371IF70)
  (2R,3S)-3-isopropylmalate + NAD(+) = 4-methyl-2-oxopentanoate + CO2 + NADH [RHEA:32271]
